Cell wall biosynthesis in Rubrobacter xylanophilus DSM 9941
Subsystem of AGORA2 Rubrobacter xylanophilus DSM 9941, a genome-scale metabolic model of Rubrobacter xylanophilus DSM 9941, version 2.01. It holds 51 reactions and 19 genes.

1. CDP-glycerol polyglycerophosphate glycerophosphotransferase
   N-Acetyl-beta-D-mannosaminyl-1,4-N-acetyl-D- glucosaminyldiphosphoundecaprenol + 45 CDPglycerol ⇌ 45 CMP + 45 proton + Prenol-45n teichoic acid  (cytosol)

2. D-alanine-polyphosphoribitol ligase
   45 D-alanine + 45 ATP + Prenol-45n teichoic acid → 45 AMP + 45 Water + 45 Diphosphate + Prenol-45n teichoic acid-alanine substituted  (cytosol)

3. Teichoic acid D-alanine substituted export
   Peptidoglycan polymer (n-1 subunits) + Prenol-45n teichoic acid-alanine substituted ⇌ glycerol teichoic acid (n=45), linked, D-ala substituted + Undecaprenyl phosphate  (cytosol)
   Genes: RXYL_RS15565 and unknown gene

4. UDP-N-acetylglucosamine:undecaprenylphosphate N-acetylglucosamine -1-phosphate transferase, EC 2.7.8.33
   UDP-N-acetyl-alpha-D-glucosamine(2-) + Undecaprenyl phosphate → UMP + Undecaprenyl diphospho N-acetyl-glucosamine  (cytosol)
   Genes: RXYL_RS15430

5. Minor teichoic acid synthesis (n=30)
   Water + 30 UDP-N-acetyl-D-galactosamine(2-) + 30 UDPglucose ⇌ minor teichoic acid (acetylgalactosamine glucose phosphate, n=30) + 30 UDP + 30 UMP  (cytosol)

6. phospho-N-acetylmuramoyl-pentapeptide-transferase (gamma-glutamate), EC 2.7.8.13
   UDP-N-acetylmuramoyl-L-alanyl-gamma-D-glutamyl-L-lysyl-D-alanyl-D-alanine + Undecaprenyl phosphate → Undecaprenyl-diphospho-N-acetylmuramoyl-L-alanyl-gamma-D-glutamyl-L-lysyl-D-alanyl-D-alanine + UMP  (cytosol)
   Genes: RXYL_RS07610

7. UDP-N-acetylglucosamine-N-acetylmuramyl-(pentapeptide)pyrophosphoryl-undecaprenol N-acetylglucosamine transferase, EC 2.4.1.227
   Undecaprenyl-diphospho-N-acetylmuramoyl-L-alanyl-gamma-D-glutamyl-L-lysyl-D-alanyl-D-alanine + UDP-N-acetyl-alpha-D-glucosamine(2-) → proton + Undecaprenyl-diphospho-N-acetylmuramoyl-(N-acetylglucosamine)-L-alanyl-gamma-D-glutamyl-L-lysyl-D-alanyl-D-alanine + UDP  (cytosol)
   Genes: RXYL_RS07595

8. glutamine synthetase (uaaGgla), EC 6.3.1.2
   ATP + Ammonium + Undecaprenyl-diphospho-N-acetylmuramoyl-(N-acetylglucosamine)-L-alanyl-gamma-D-glutamyl-L-lysyl-D-alanyl-D-alanine → ADP + proton + hydrogenphosphate + Undecaprenyl-diphospho-N-acetylmuramoyl-(N-acetylglucosamine)-L-alanyl-D-isoglutaminyl-L-lysyl-D-alanyl-D-alanine  (cytosol)
   Genes: RXYL_RS05725 or RXYL_RS12510

9. phospho-N-acetylmuramoyl-pentapeptide-transferase (meso-2,6-diaminopimelate), EC 2.7.8.13
   Undecaprenyl phosphate + UDP-N-acetylmuramoyl-L-alanyl-D-glutamyl-meso-2,6-diaminopimeloyl-D-alanyl-D-alanine → Undecaprenyl-diphospho-N-acetylmuramoyl-L-alanyl-D-glutamyl-meso-2,6-diaminopimeloyl-D-alanyl-D-alanine + UMP  (cytosol)
   Genes: RXYL_RS07610

10. UDP-N-acetylglucosamine-N-acetylmuramyl-(pentapeptide)pyrophosphoryl-undecaprenol N-acetylglucosamine transferase, EC 2.4.1.227
   UDP-N-acetyl-alpha-D-glucosamine(2-) + Undecaprenyl-diphospho-N-acetylmuramoyl-L-alanyl-D-glutamyl-meso-2,6-diaminopimeloyl-D-alanyl-D-alanine → proton + Undecaprenyl-diphospho-N-acetylmuramoyl-(N-acetylglucosamine)-L-ala-D-glu-meso-2,6-diaminopimeloyl-D-ala-D-ala + UDP  (cytosol)
   Genes: RXYL_RS07595

11. glutamine synthetase (uaagmda), EC 6.3.1.2
   ATP + Ammonium + Undecaprenyl-diphospho-N-acetylmuramoyl-(N-acetylglucosamine)-L-ala-D-glu-meso-2,6-diaminopimeloyl-D-ala-D-ala → ADP + proton + hydrogenphosphate + Undecaprenyl-diphospho-N-acetylmuramoyl-(N-acetylglucosamine)-L-alanyl-D-glutaminyl-meso-2,6-diaminopimeloyl-D-alanyl-D-alanine  (cytosol)
   Genes: RXYL_RS05725 or RXYL_RS12510

12. Peptidoglycan subunit synthesis
   Peptidoglycan polymer (n-1 subunits) + proton + Undecaprenyl-diphospho-N-acetylmuramoyl-(N-acetylglucosamine)-L-ala-D-glu-meso-2,6-diaminopimeloyl-D-ala-D-ala → Peptidoglycan polymer (n subunits) + Carbon dioxide + Undecaprenyl diphosphate  (cytosol)
   Genes: RXYL_RS06670 or RXYL_RS11575 or RXYL_RS05635

13. undecaprenyl-diphosphatase, EC 3.6.1.27
   Water + Undecaprenyl diphosphate → proton + hydrogenphosphate + Undecaprenyl phosphate  (cytosol)
   Genes: RXYL_RS06315

14. Teichoic acid glucose substituted export
   Peptidoglycan polymer (n-1 subunits) + Prenol-45n teichoic acid-glucose substituted ⇌ glycerol teichoic acid (n=45), linked, glucose substituted + Undecaprenyl phosphate  (cytosol)
   Genes: RXYL_RS15565 and unknown gene

15. Teichoic acid unsubstituted export
   Peptidoglycan polymer (n-1 subunits) + Prenol-45n teichoic acid ⇌ glycerol teichoic acid (n=45), linked, unsubstituted + Undecaprenyl phosphate  (cytosol)
   Genes: unknown gene and RXYL_RS15565

16. Polyglycerol-phosphate alpha-glucosyltransferase
   Prenol-45n teichoic acid + 45 UDPglucose ⇌ 45 proton + Prenol-45n teichoic acid-glucose substituted + 45 UDP  (cytosol)

17. glucosamine-1-phosphate N-acetyltransferase, EC 2.3.1.157
   Acetyl-CoA + D-Glucosamine 1-phosphate → N-Acetyl-D-glucosamine 1-phosphate + Coenzyme A + proton  (cytosol)
   Genes: RXYL_RS04500 and RXYL_RS04500

18. glutamine synthetase (uaaAgld), EC 6.3.1.2
   ATP + Ammonium + Undecaprenyl-diphospho-N-acetylmuramoyl-(N-acetylglucosamine)-L-alanyl-D-glutamyl-L-lysyl-D-alanyl-D-alanine → ADP + proton + hydrogenphosphate + Undecaprenyl-diphospho-N-acetylmuramoyl-(N-acetylglucosamine)-L-alanyl-D-glutaminyl-L-lysyl-D-alanyl-D-alanine  (cytosol)
   Genes: RXYL_RS05725 or RXYL_RS12510

19. Hexadecanoyl(palmitoyl)-glycerol-3-phosphate O-acyltransferase
   Glycerol 3-phosphate + fa6coa,Iso-C16:0 CoA Isohexadecanoyl-CoA ⇌ 1-hexadecanoyl-sn-glycerol 3-phosphate + Coenzyme A  (cytosol)
   Genes: RXYL_RS10605 and RXYL_RS07015

20. isoheptadecanoyl-UDP-glucosyltransferase (monoglucosyl)
   1,2-Diisoheptadecanoyl-sn-glycerol + UDPglucose ⇌ proton + Monoglucosyl-1,2 diisoheptadecanoylglycerol + UDP  (cytosol)

21. isoheptadecanoyl-UDP-glucosyltransferase (diglucosyl)
   Monoglucosyl-1,2 diisoheptadecanoylglycerol + UDPglucose ⇌ Diglucosyl-1,2 diisoheptadecanoylglycerol + proton + UDP  (cytosol)

22. isoheptadecanoyl-lipoteichoic acid synthesis (n=24), linked, unsubstituted, EC 2.7.8.12
   24 CDPglycerol + Diglucosyl-1,2 diisoheptadecanoylglycerol ⇌ 24 CMP + 24 proton + Isoheptadecanoyllipoteichoic acid (n=24), linked, unsubstituted  (cytosol)

23. Isoheptadecanoyl-lipoteichoic acid synthesis n=24 linked glucose substituted
   Isoheptadecanoyllipoteichoic acid (n=24), linked, unsubstituted + 24 UDPglucose ⇌ 24 proton + Isoheptadecanoyllipoteichoic acid (n=24), linked, glucose substituted + 24 UDP  (cytosol)

24. Isoheptadecanoyl-lipoteichoic acid synthesis n=24 unlinked D-alanine substituted
   24 D-alanine + 24 ATP + Isoheptadecanoyllipoteichoic acid (n=24), linked, unsubstituted → 24 AMP + 24 Water + Isoheptadecanoyllipoteichoic acid (n=24), linked, D-alanine substituted + 24 Diphosphate  (cytosol)

25. isoheptadecanoyl-lipoteichoic acid synthesis (n=24), linked, N-acetylglucosamine substituted, EC 2.7.8.-
   Isoheptadecanoyllipoteichoic acid (n=24), linked, unsubstituted + 24 UDP-N-acetyl-alpha-D-glucosamine(2-) ⇌ 24 proton + Isoheptadecanoyllipoteichoic acid (n=24), linked, N-acetyl-D-glucosamine + 24 UDP  (cytosol)
   Genes: RXYL_RS15430

26. phosphoglucosamine mutase, EC 5.4.2.10
   D-Glucosamine 1-phosphate ⇌ D-Glucosamine 6-phosphate  (cytosol)
   Genes: RXYL_RS10635

27. Stearoyl-glycerol-3-phosphate O-acyltransferase
   Glycerol 3-phosphate + Stearoyl-CoA (n-C18:0CoA) → 1-octadecanoyl-sn-glycerol 3-phosphate + Coenzyme A  (cytosol)
   Genes: RXYL_RS07015 and RXYL_RS10605

28. Stearoyl-UDP-glucosyltransferase monoglucosyl
   1,2-Diacyl-sn-glycerol (dioctadecanoyl, n-C18:0) + UDPglucose → proton + Monoglucosyl-1,2 distearoylglycerol + UDP  (cytosol)

29. Stearoyl-UDP-glucosyltransferase diglucosyl
   Monoglucosyl-1,2 distearoylglycerol + UDPglucose → Diglucosyl-1,2 distearoylglycerol + proton + UDP  (cytosol)

30. stearoyl-lipoteichoic acid synthesis (n=24), linked, unsubstituted, EC 2.7.8.12
   24 CDPglycerol + Diglucosyl-1,2 distearoylglycerol ⇌ 24 CMP + 24 proton + Stearoyllipoteichoic acid (n=24), linked, unsubstituted  (cytosol)

31. Stearoyl-lipoteichoic acsd synthesis n=24 linked glucose substituted
   Stearoyllipoteichoic acid (n=24), linked, unsubstituted + 24 UDPglucose ⇌ 24 proton + Stearoyllipoteichoic acid (n=24), linked, glucose substituted + 24 UDP  (cytosol)

32. Stearoyl-lipoteichoic acid synthesis n=24 unlinked D-alanine substituted
   24 D-alanine + 24 ATP + Stearoyllipoteichoic acid (n=24), linked, unsubstituted → 24 AMP + 24 Water + 24 Diphosphate + Stearoyllipoteichoic acid (n=24), linked, D-alanine substituted  (cytosol)

33. stearoyl-lipoteichoic acid synthesis (n=24), linked, N-acetylglucosamine substituted, EC 2.7.8.-
   Stearoyllipoteichoic acid (n=24), linked, unsubstituted + 24 UDP-N-acetyl-alpha-D-glucosamine(2-) ⇌ 24 proton + Stearoyllipoteichoic acid (n=24), linked, N-acetyl-D-glucosamine + 24 UDP  (cytosol)
   Genes: RXYL_RS15430

34. Tetradecanoyl-CoA(myristoyl)-glycerol-3-phosphate O-acyltransferase
   Glycerol 3-phosphate + Tetradecanoyl-CoA (n-C14:0CoA) ⇌ 1-tetradecanoyl-sn-glycerol 3-phosphate + Coenzyme A  (cytosol)
   Genes: RXYL_RS07015 and RXYL_RS10605

35. DTDP-4-Dehydrorhamnose 3, 5-Epimerase, EC 5.1.3.13
   dTDP-4-dehydro-6-deoxy-alpha-D-glucose(2-) → dTDP-4-dehydro-6-deoxy-L-mannose(2-)  (cytosol)
   Genes: RXYL_RS15580

36. anteisoheptadecanoyl-lipoteichoic acid synthesis (n=24), linked, unsubstituted, EC 2.7.8.12
   24 CDPglycerol + Diglucosyl-1,2 dianteisoheptadecanoylglycerol ⇌ Anteisoheptadecanoyllipoteichoic acid (n=24), linked, unsubstituted + 24 CMP + 24 proton  (cytosol)

37. Anteisoheptadecanoyl-lipoteichoic acid synthesis n=24 linked glucose substituted
   Anteisoheptadecanoyllipoteichoic acid (n=24), linked, unsubstituted + 24 UDPglucose ⇌ Anteisoheptadecanoyllipoteichoic acid (n=24), linked, glucose substituted + 24 proton + 24 UDP  (cytosol)

38. Anteisoheptadecanoyl-lipoteichoic acid synthesis n=24 unlinked D-alanine substituted
   Anteisoheptadecanoyllipoteichoic acid (n=24), linked, unsubstituted + 24 D-alanine + 24 ATP → Anteisoheptadecanoyllipoteichoic acid (n=24), linked, D-alanine substituted + 24 AMP + 24 Water + 24 Diphosphate  (cytosol)

39. anteisoheptadecanoyl-lipoteichoic acid synthesis (n=24), linked, N-acetylglucosamine substituted, EC 2.7.8.-
   Anteisoheptadecanoyllipoteichoic acid (n=24), linked, unsubstituted + 24 UDP-N-acetyl-alpha-D-glucosamine(2-) ⇌ Anteisoheptadecanoyllipoteichoic acid (n=24), linked, N-acetyl-D-glucosamine + 24 proton + 24 UDP  (cytosol)
   Genes: RXYL_RS15430

40. myristoyl-lipoteichoic acid synthesis (n=24), linked, N-acetylglucosamine substituted, EC 2.7.8.-
   Myristoyllipoteichoic acid (n=24), linked, unsubstituted + 24 UDP-N-acetyl-alpha-D-glucosamine(2-) ⇌ 24 proton + Myristoyllipoteichoic acid (n=24), linked, N-acetyl-D-glucosamine + 24 UDP  (cytosol)
   Genes: RXYL_RS15430

41. palmitoyl-lipoteichoic acid synthesis (n=24), linked, N-acetylglucosamine substituted, EC 2.7.8.-
   Palmitoyllipoteichoic acid (n=24), linked, unsubstituted + 24 UDP-N-acetyl-alpha-D-glucosamine(2-) ⇌ 24 proton + Palmitoyllipoteichoic acid (n=24), linked, N-acetyl-D-glucosamine + 24 UDP  (cytosol)
   Genes: RXYL_RS15430

42. anteisopentadecanoyl-lipoteichoic acid synthesis (n=24), linked, N-acetylglucosamine substituted, EC 2.7.8.-
   Anteisopentadecanoyllipoteichoic acid (n=24), linked, unsubstituted + 24 UDP-N-acetyl-alpha-D-glucosamine(2-) ⇌ Anteisopentadecanoyllipoteichoic acid (n=24), linked, N-acetyl-D-glucosamine + 24 proton + 24 UDP  (cytosol)
   Genes: RXYL_RS15430

43. isotetradecanoyl-lipoteichoic acid synthesis (n=24), linked, N-acetylglucosamine substituted, EC 2.7.8.-
   Isotetradecanoyllipoteichoic acid (n=24), linked, unsubstituted + 24 UDP-N-acetyl-alpha-D-glucosamine(2-) ⇌ 24 proton + Isotetradecanoyllipoteichoic acid (n=24), linked, N-acetyl-D-glucosamine + 24 UDP  (cytosol)
   Genes: RXYL_RS15430

44. isopentadecanoyl-lipoteichoic acid synthesis (n=24), linked, N-acetylglucosamine substituted, EC 2.7.8.-
   Isopentadecanoyllipoteichoic acid (n=24), linked, unsubstituted + 24 UDP-N-acetyl-alpha-D-glucosamine(2-) ⇌ 24 proton + Isopentadecanoyllipoteichoic acid (n=24), linked, N-acetyl-D-glucosamine + 24 UDP  (cytosol)
   Genes: RXYL_RS15430

45. isohexadecanoyl-lipoteichoic acid synthesis (n=24), linked, N-acetylglucosamine substituted, EC 2.7.8.-
   Isohexadecanoyllipoteichoic acid (n=24), linked, unsubstituted + 24 UDP-N-acetyl-alpha-D-glucosamine(2-) ⇌ 24 proton + Isohexadecanoyllipoteichoic acid (n=24), linked, N-acetyl-D-glucosamine + 24 UDP  (cytosol)
   Genes: RXYL_RS15430

46. UDP-N-acetylenolpyruvoylglucosamine reductase, EC 1.1.1.158
   proton + Nicotinamide adenine dinucleotide phosphate - reduced + UDP-N-acetyl-3-O-(1-carboxyvinyl)-D-glucosamine → Nicotinamide adenine dinucleotide phosphate + UDP-N-acetylmuramate  (cytosol)
   Genes: RXYL_RS14020

47. UDP-N-acetylmuramoyl-L-alanine synthetase, EC 6.3.2.8
   L-alanine + ATP + UDP-N-acetylmuramate → ADP + proton + hydrogenphosphate + UDP-N-acetylmuramoyl-L-alanine  (cytosol)
   Genes: RXYL_RS07590

48. UDP-N-acetylmuramoyl-L-alanyl-D-glutamate synthetase, EC 6.3.2.9
   ATP + D-Glutamate + UDP-N-acetylmuramoyl-L-alanine → ADP + proton + hydrogenphosphate + UDP-N-acetylmuramoyl-L-alanyl-D-glutamate  (cytosol)
   Genes: RXYL_RS07605

49. UDP-N-acetylmuramoyl-L-alanyl-D-glutamyl-meso-2,6-diaminopimelate synthetase, EC 6.3.2.13
   meso-2,6-Diaminoheptanedioate + ATP + UDP-N-acetylmuramoyl-L-alanyl-D-glutamate → ADP + proton + hydrogenphosphate + UDP-N-acetylmuramoyl-L-alanyl-D-gamma-glutamyl-meso-2,6-diaminopimelate  (cytosol)

50. UDP-N-acetylmuramoyl-L-alanyl-D-glutamyl-meso-2,6-diaminopimeloyl-D-alanyl-D-alanine synthetase, EC 6.3.2.15
   D-Alanyl-D-alanine + ATP + UDP-N-acetylmuramoyl-L-alanyl-D-gamma-glutamyl-meso-2,6-diaminopimelate → ADP + proton + hydrogenphosphate + UDP-N-acetylmuramoyl-L-alanyl-D-glutamyl-meso-2,6-diaminopimeloyl-D-alanyl-D-alanine  (cytosol)

51. Undecaprenyl diphosphate synthase, EC 2.5.1.31
   Farnesyl diphosphate + 8 Isopentenyl diphosphate → 8 Diphosphate + Undecaprenyl diphosphate  (cytosol)
   Genes: RXYL_RS07140